Pyruvate fermentation in Shewanella piezotolerans WP3

Class: Fermentation. Proteins placed by automatic annotation (unreviewed entries).

Sub-pathway: formate from pyruvate
Step 1 of 1: formate C-acetyltransferase (EC 2.3.1.54). Genes: swp_1952 (B8CLQ8)
  formate + acetyl-CoA = pyruvate + CoA [RHEA:11844]
